misc > misc2;nucleotide metabolism > degradation;hormone metabolism > abscisic acid > synthesis-degradation > synthesis
Chlamydomonas reinhardtii, MapMan bin assignment (MapMan 3, JGI v5.5)

Parent bin: misc > misc2;nucleotide metabolism > degradation;hormone metabolism > abscisic acid > synthesis-degradation
Child terms with annotated genes: misc > misc2;nucleotide metabolism > degradation;hormone metabolism > abscisic acid > synthesis-degradation > synthesis > abscisic aldehyde oxidase;hormone metabolism (1)

misc > misc2;nucleotide metabolism > degradation;hormone metabolism > abscisic acid > synthesis-degradation > synthesis > abscisic aldehyde oxidase;hormone metabolism (1):
- CHLRE_11g467688v5 (uncharacterized protein)
